RNA degradation - Proteus mirabilis BB2000
KEGG pathway pmib03018
Organism: Proteus mirabilis BB2000 (Prokaryotes > Bacteria > Enterobacteria > Proteus)
The steps and any description are KEGG's general ones. This genome's genes are matched to them by orthology.
Class: Genetic Information Processing > Folding, sorting and degradation

Genes:
* nudH (BB2000_2460): dinucleoside polyphosphate hydrolase [K08311; EC 3.6.1.-]
* rne (BB2000_0970): ribonuclease E [K08300; EC 3.1.26.12]
* rhlB (BB2000_3343): ATP-dependent RNA helicase RhlB [K03732; EC 5.6.2.7]
* eno (BB2000_0371): phosphopyruvate hydratase [K01689; EC 4.2.1.11]
* pnp (BB2000_3465): polynucleotide phosphorylase/polyadenylase [K00962; EC 2.7.7.8]
* rhlE (BB2000_0696): ATP-dependent RNA helicase [K11927; EC 5.6.2.7]
* rnr (BB2000_3411): exoribonuclease R [K12573; EC 3.1.13.1]
* deaD (BB2000_3467): ATP-dependent RNA helicase DeaD [K05592; EC 5.6.2.7]
* recQ (BB2000_3381): ATP-dependent DNA helicase RecQ [K03654; EC 5.6.2.4]
* rho (BB2000_3345): transcription termination factor Rho [K03628]
* pfkA (BB2000_3221): 6-phosphofructokinase [K00850; EC 2.7.1.11]
* dnaK (BB2000_0174): chaperone protein DnaK (heat shock protein 70) [K04043]
* groL (BB2000_2611): 60 Kda chaperonin [K04077; EC 5.6.1.7]
* hfq (BB2000_3405): protein Hfq (host factor-I protein) [K03666]
* ppk (BB2000_1666): polyphosphate kinase [K00937; EC 2.7.4.1]
* pcnB (BB2000_0357): poly(A) polymerase I [K00970; EC 2.7.7.19]
